EMBL GEMs Streptomyces griseoaurantiacus M045: Purine and Pyrimidine Biosynthesis
Organism: Streptomyces griseoaurantiacus M045
20 reactions and 25 genes.
The model file names no subsystems; reactions are grouped by the subsystem or pathway that their identifiers have in BiGG, VMH, KEGG or MetaCyc, so a group may be only a fragment of its pathway.

1. Adenylosuccinate synthase (ADSS), EC 6.3.4.4
   L-Aspartate + GTP + IMP -> N6-(1,2-Dicarboxyethyl)-AMP + GDP + 2 H+ + Phosphate  (cytosol)
   Genes: OHB09_RS17790 [WP_006141956_1]

2. Adenylsuccinate lyase (ADSL1r), EC 4.3.2.2
   N6-(1,2-Dicarboxyethyl)-AMP <-> AMP + Fumarate  (cytosol)
   Genes: WP_006144206.1

3. Adenylosuccinate lyase (ADSL2r), EC 4.3.2.2
   (S)-2-[5-Amino-1-(5-phospho-D-ribosyl)imidazole-4-carboxamido]succinate <-> 5-Amino-1-(5-Phospho-D-ribosyl)imidazole-4-carboxamide + Fumarate  (cytosol)
   Genes: WP_006144206.1

4. Phosphoribosylaminoimidazolecarboxamide formyltransferase (AICART), EC 2.1.2.3
   10-Formyltetrahydrofolate + 5-Amino-1-(5-Phospho-D-ribosyl)imidazole-4-carboxamide <-> 5-Formamido-1-(5-phospho-D-ribosyl)imidazole-4-carboxamide + 5,6,7,8-Tetrahydrofolate  (cytosol)
   Genes: WP_006140787.1

5. IMP cyclohydrolase (IMPC), EC 3.5.4.10
   H2O + IMP <-> 5-Formamido-1-(5-phospho-D-ribosyl)imidazole-4-carboxamide  (cytosol)
   Genes: WP_006140787.1

6. Phosphoribosylglycinamide formyltransferase (GARFT), EC 2.1.2.2
   10-Formyltetrahydrofolate + N1-(5-Phospho-D-ribosyl)glycinamide <-> N2-Formyl-N1-(5-phospho-D-ribosyl)glycinamide + H+ + 5,6,7,8-Tetrahydrofolate  (cytosol)
   Genes: WP_086010961.1

7. Phosphoribosylformylglycinamidine synthase (PRFGS), EC 6.3.5.3
   ATP + N2-Formyl-N1-(5-phospho-D-ribosyl)glycinamide + L-Glutamine + H2O -> ADP + 2-(Formamido)-N1-(5-phospho-D-ribosyl)acetamidine + L-Glutamate + H+ + Phosphate  (cytosol)
   Genes: purQ [WP_006141443_1] and WP_006141444.1

8. Phosphoribosylaminoimidazole synthase (PRAIS), EC 6.3.3.1
   ATP + 2-(Formamido)-N1-(5-phospho-D-ribosyl)acetamidine -> ADP + 5-amino-1-(5-phospho-D-ribosyl)imidazole + 2 H+ + Phosphate  (cytosol)
   Genes: purM [WP_006141447_1]

9. Aspartate carbamoyltransferase (ASPCT), EC 2.1.3.2
   L-Aspartate + Carbamoyl phosphate -> N-Carbamoyl-L-aspartate + H+ + Phosphate  (cytosol)
   Genes: OHB09_RS05550 [WP_006141581_1]

10. Dihydroorotase (DHORTS), EC 3.5.2.3
   (S)-Dihydroorotate + H2O <-> N-Carbamoyl-L-aspartate + H+  (cytosol)
   Genes: WP_006137187.1 or WP_006141580.1 or OHB09_RS04870 [WP_040897323_1]

11. CTP synthase (glutamine) (CTPS2), EC 6.3.4.2
   ATP + L-Glutamine + H2O + UTP -> ADP + CTP + L-Glutamate + 2 H+ + Phosphate  (cytosol)
   Genes: OHB09_RS06960 [WP_006138348_1]

12. Dihydoorotic acid dehydrogenase (quinone8) (DHORD2)
   (S)-Dihydroorotate + Ubiquinone-8 -> Orotate + Ubiquinol-8  (cytosol)
   Genes: WP_006141576.1

13. Orotate phosphoribosyltransferase (ORPT), EC 2.4.2.10
   Orotidine 5'-phosphate + Diphosphate <-> Orotate + 5-Phospho-alpha-D-ribose 1-diphosphate  (cytosol)
   Genes: pyrE [WP_006141939_1]

14. Glutamine phosphoribosyldiphosphate amidotransferase (GLUPRT), EC 2.4.2.14
   L-Glutamine + H2O + 5-Phospho-alpha-D-ribose 1-diphosphate -> L-Glutamate + Diphosphate + 5-Phospho-beta-D-ribosylamine  (cytosol)
   Genes: purF [WP_006141446_1] or hisH [WP_006143541_1]

15. Phosphoribosylglycinamide synthase (PRAGSr), EC 6.3.4.13
   ATP + Glycine + 5-Phospho-beta-D-ribosylamine <-> ADP + N1-(5-Phospho-D-ribosyl)glycinamide + H+ + Phosphate  (cytosol)
   Genes: WP_006141431.1

16. Dihydroorotic acid (menaquinone-8) (DHORD5)
   (S)-Dihydroorotate + Menaquinone 8 -> Menaquinol 8 + Orotate  (cytosol)
   Genes: WP_006141576.1

17. IMP dehydrogenase (IMPD), EC 1.1.1.205
   H2O + IMP + NAD+ -> H+ + NADH + Xanthosine 5'-phosphate  (cytosol)
   Genes: OHB09_RS19850 [WP_006140855_1] or WP_086010966.1 or WP_086010967.1 or (OHB09_RS19850 [WP_006140855_1] and guaB [WP_006140857_1] and WP_086010974.1)

18. GMP synthase (GMPS2), EC 6.3.5.2
   ATP + L-Glutamine + H2O + Xanthosine 5'-phosphate -> AMP + L-Glutamate + GMP + 2 H+ + Diphosphate  (cytosol)
   Genes: guaA [WP_006140837_1]

19. Orotidine-5'-phosphate decarboxylase (OMPDC), EC 4.1.1.23
   H+ + Orotidine 5'-phosphate -> CO2 + UMP  (cytosol)
   Genes: WP_086010975.1

20. Phosphoribosylaminoimidazolesuccinocarboxamide synthase (PRASCSi), EC 6.3.2.6
   5-amino-1-(5-phospho-D-ribosyl)imidazole-4-carboxylate + L-Aspartate + ATP -> (S)-2-[5-Amino-1-(5-phospho-D-ribosyl)imidazole-4-carboxamido]succinate + ADP + H+ + Phosphate  (cytosol)
   Genes: WP_006141436.1